acyl carrier protein metabolism

Organism: Prunus persica
Source: PpersicaCyc enzyme list, placed on PMN pathways by enzyme name (computationally predicted pathway/genome database)

Reaction steps:
1. all holo-acyl carrier proteins + H2O => 4'-phosphopantetheine + all apo-acyl carrier proteins + H+ (EC 3.1.4.14; 3.1.4.14-RXN)
   no enzyme is linked to this step in the database
   follows step 2
2. all apo-acyl carrier proteins + coenzyme A => adenosine 3',5'-bisphosphate + all holo-acyl carrier proteins + H+ (EC 2.7.8.7; HOLO-ACP-SYNTH-RXN)
   enzyme: holo-[acyl-carrier-protein] synthase, encoded by Prupe.1G239400, Prupe.7G104300, Prupe.2G075500, Prupe.8G267500

Genes (4): Prupe.1G239400, Prupe.7G104300, Prupe.2G075500, Prupe.8G267500

Identifier: PWY-6012
Synonyms: [acp] metabolism; ACP metabolism
Pathway class: Protein Modification
Evidence in the reference record: experimental

Summary (from the reference record of this pathway):
All polyketide synthases, fatty-acid synthases and non-ribosomal peptide synthases require post-translational modification of their constituent acyl-carrier-protein (ACP) domains to become catalytically active. The inactive apo-proteins are converted into their active holo-forms by transfer of the 4'-phosphopantetheine moiety of coenzyme A to the side chain hydroxy group of a conserved serine residue in each ACP domain. The human 4'-phosphopantetheinyl transferase enzyme can activate both the ACP domain of the human cytosolic multifunctional fatty acid synthase and that associated with human mitochondria as well as peptidyl-carrier and acyl-carrier proteins from prokaryotes [PMID 12815048]. In yeast, on the other hand, three different enzymes catalyze the activation of different ACP proteins. Removal of the 4-phosphopantetheinyl moiety from holo-ACP is carried out by EC 3.1.4.14, acyl carrier protein phosphodiesterase. The enzyme from E. coli has been characterized, and found not to be essential for growth. Its physiological role of is unknown [PMID 16107329].
